Organism: Caballeronia fortuita. Proteins placed by automatic annotation (unreviewed entries).

Sub-pathway: (S)-ureidoglycolate from allantoate (aminidohydrolase route)
Step 1 of 1: allantoicase (EC 3.5.3.4). Genes: alc (AWB77_02317, A0A158B176)
  allantoate + H2O = (S)-ureidoglycolate + urea [RHEA:11016]

Not placed at a step:
Member: ureidoglycolate lyase (EC 4.3.2.3). Genes: allA (AWB77_02316, A0A158B186)
  (S)-ureidoglycolate = urea + glyoxylate [RHEA:11304]

Pathway: (S)-allantoin degradation (nitrogen metabolism) in Caballeronia fortuita.
